One subsystem of Lelliottia_amnigena_S3_bc3_testmultiplegenomes (TheMEMOLab/SalmonMicrobialGenomeAtlas_SMGA), a genome-scale metabolic model of Lelliottia amnigena: 13 reactions and 16 genes.

1. D-Fructose 1-Phosphate D-Glyceraldehyde-3-Phosphate-Lyase, EC 4.1.2.13
   D-Fructose 1-phosphate <-> Dihydroxyacetone phosphate + D-Glyceraldehyde  (cytosol)
   Genes: Lelliottia_amnigena_S3_bc3__testmultiplegenomes.RAST.CDS.1624

2. Rhamnulose-1-phosphate aldolase, EC 4.1.2.19
   L-Rhamnulose 1-phosphate <-> Dihydroxyacetone phosphate + (S)-lactaldehyde  (cytosol)
   Genes: Lelliottia_amnigena_S3_bc3__testmultiplegenomes.RAST.CDS.2431

3. mannitol-1-phosphate 5-dehydrogenase, EC 1.1.1.17
   D-Mannitol 1-phosphate + NAD+ <-> D-Fructose 6-phosphate + H+ + NADH  (cytosol)
   Genes: Lelliottia_amnigena_S3_bc3__testmultiplegenomes.RAST.CDS.2690

4. Mannose-6-Phosphate Isomerase, EC 5.3.1.8
   D-Mannose 6-phosphate <-> D-Fructose 6-phosphate  (cytosol)
   Genes: Lelliottia_amnigena_S3_bc3__testmultiplegenomes.RAST.CDS.4508

5. Mannose-1-Phosphate Guanylyltransferase (GDP), EC 2.7.7.22
   GDP + H+ + D-Mannose 1-phosphate -> GDP-alpha-D-mannose(2-) + phosphate  (cytosol)
   Genes: Lelliottia_amnigena_S3_bc3__testmultiplegenomes.RAST.CDS.824

6. GDP-D-Mannose Dehydratase, EC 4.2.1.47
   GDP-alpha-D-mannose(2-) -> GDP-4-dehydro-6-deoxy-alpha-D-mannose(2-) + H2O  (cytosol)
   Genes: Lelliottia_amnigena_S3_bc3__testmultiplegenomes.RAST.CDS.829 or Lelliottia_amnigena_S3_bc3__testmultiplegenomes.RAST.CDS.828

7. GDP-L-Fucose Synthase, EC 1.1.1.271
   GDP-4-dehydro-6-deoxy-alpha-D-mannose(2-) + H+ + NADPH -> GDP-L-fucose(2-) + NADP+  (cytosol)
   Genes: Lelliottia_amnigena_S3_bc3__testmultiplegenomes.RAST.CDS.827

8. Alpha-galactosidase (EC 3.2.1.22)
   H2O + mannotriose (beta-1,4) <-> D-Galactose + Melibiose  (cytosol)
   Genes: Lelliottia_amnigena_S3_bc3__testmultiplegenomes.RAST.CDS.2441

9. Phosphomannomutase, EC 5.4.2.8
   D-Mannose 1-phosphate <-> D-Mannose 6-phosphate  (cytosol)
   Genes: Lelliottia_amnigena_S3_bc3__testmultiplegenomes.RAST.CDS.823

10. L-rhamnose isomerase, EC 5.3.1.14
   L-Rhamnose <-> L-Rhamnulose  (cytosol)
   Genes: Lelliottia_amnigena_S3_bc3__testmultiplegenomes.RAST.CDS.2430

11. rhamnulokinase, EC 2.7.1.5
   ATP + L-Rhamnulose -> ADP + H+ + L-Rhamnulose 1-phosphate  (cytosol)
   Genes: Lelliottia_amnigena_S3_bc3__testmultiplegenomes.RAST.CDS.2429

12. xylose isomerase, EC 5.3.1.5
   D-glucose <-> D-Fructose  (cytosol)
   Genes: Lelliottia_amnigena_S3_bc3__testmultiplegenomes.RAST.CDS.2713

13. Hexokinase (D-Fructose:ATP), EC 2.7.1.1, 2.7.1.4
   ATP + D-Fructose -> ADP + D-Fructose 6-phosphate + H+  (cytosol)
   Genes: Lelliottia_amnigena_S3_bc3__testmultiplegenomes.RAST.CDS.50 or Lelliottia_amnigena_S3_bc3__testmultiplegenomes.RAST.CDS.49 or Lelliottia_amnigena_S3_bc3__testmultiplegenomes.RAST.CDS.4827

Genes: Lelliottia_amnigena_S3_bc3__testmultiplegenomes.RAST.CDS.1624, Lelliottia_amnigena_S3_bc3__testmultiplegenomes.RAST.CDS.827, Lelliottia_amnigena_S3_bc3__testmultiplegenomes.RAST.CDS.829, Lelliottia_amnigena_S3_bc3__testmultiplegenomes.RAST.CDS.828, Lelliottia_amnigena_S3_bc3__testmultiplegenomes.RAST.CDS.50, Lelliottia_amnigena_S3_bc3__testmultiplegenomes.RAST.CDS.49, Lelliottia_amnigena_S3_bc3__testmultiplegenomes.RAST.CDS.4827, Lelliottia_amnigena_S3_bc3__testmultiplegenomes.RAST.CDS.2690, Lelliottia_amnigena_S3_bc3__testmultiplegenomes.RAST.CDS.824, Lelliottia_amnigena_S3_bc3__testmultiplegenomes.RAST.CDS.4508, Lelliottia_amnigena_S3_bc3__testmultiplegenomes.RAST.CDS.2441, Lelliottia_amnigena_S3_bc3__testmultiplegenomes.RAST.CDS.823, Lelliottia_amnigena_S3_bc3__testmultiplegenomes.RAST.CDS.2430, Lelliottia_amnigena_S3_bc3__testmultiplegenomes.RAST.CDS.2429, Lelliottia_amnigena_S3_bc3__testmultiplegenomes.RAST.CDS.2431, Lelliottia_amnigena_S3_bc3__testmultiplegenomes.RAST.CDS.2713

Subsystem: Fructose and mannose metabolism